3',5'-cyclic AMP degradation in Hucho hucho

Class: Purine metabolism. Proteins placed by automatic annotation (unreviewed entries).

Sub-pathway: AMP from 3',5'-cyclic AMP
Step 1 of 1: 3',5'-cyclic-AMP phosphodiesterase (EC 3.1.4.53). Genes: ENSHHUG00000002478.1 (A0A4W5JHK0), ENSHHUG00000000814.1 (A0A4W5JNC5), ENSHHUG00000005000.1 (A0A4W5JTM5), ENSHHUG00000002551.1 (A0A4W5JWF4), ENSHHUG00000011173.1 (A0A4W5L1G5), ENSHHUG00000014451.1 (A0A4W5LB55), ENSHHUG00000014434.1 (A0A4W5LB87), ENSHHUG00000018013.1 (A0A4W5LSC0), ENSHHUG00000030754.1 (A0A4W5NGQ8), ENSHHUG00000031474.1 (A0A4W5NK06), ENSHHUG00000031480.1 (A0A4W5NR37), ENSHHUG00000032566.1 (A0A4W5NSC5), ENSHHUG00000034605.1 (A0A4W5P177), ENSHHUG00000036414.1 (A0A4W5PA61), ENSHHUG00000037098.1 (A0A4W5PIL2), ENSHHUG00000045334.1 (A0A4W5QQ59), ENSHHUG00000048346.1 (A0A4W5R442), ENSHHUG00000049965.1 (A0A4W5RJ77), ENSHHUG00000052147.1 (A0A4W5RK45)
  3',5'-cyclic AMP + H2O = AMP + H(+) [RHEA:25277]

Not placed at a step:
Other members. Genes: ENSHHUG00000004183.1 (A0A4W5JR88), ENSHHUG00000023579.1 (A0A4W5MGI6)
